Vitamins and Cofactor Biosynthesis in Arcobacter anaerophilus IR 1
Subsystem of EMBL GEMs Arcobacter anaerophilus IR 1, a genome-scale metabolic model of Arcobacter anaerophilus IR 1. It holds 9 reactions and 6 genes.
The model file names no subsystems; reactions are grouped by the subsystem or pathway that their identifiers have in BiGG, VMH, KEGG or MetaCyc, so a group may be only a fragment of its pathway.

1. Acyl Carrier Protein Synthase (ACPS), EC 3.6.1.-
   CoA + H2O → 2 H+ + Pantetheine 4'-phosphate + Adenosine 3',5'-bisphosphate  (cytosol)
   Genes: WP_044417073.1

2. Futalosine synthase (FUTS)
   Chorismate + H+ + IMP + Phosphoenolpyruvate → CO2 + 2 Phosphate + Pyruvate + Futalosine  (cytosol)

3. Futalosine hydrolase (FUTH), EC 3.2.2.26
   H2O + Futalosine → Hypoxanthine + De-hypoxanthine futalosine  (cytosol)

4. Dehypoxanthinylfutalosine cyclase (DHXFUTC)
   2 S-Adenosyl-L-methionine + 2 Flavodoxin reduced + De-hypoxanthine futalosine → 2 5'-Deoxyadenosine + 2 Flavodoxin semi oxidized + 2 L-Methionine + Cyclic de-hypoxanthine futalosine  (cytosol)
   Genes: WP_044414822.1 or WP_044417143.1

5. 1,4-dihydroxy-6-naphthoate synthase (DHNAS)
   Cyclic de-hypoxanthine futalosine → 1,4-Dihydroxy-2-naphthoate + D-Glyceraldehyde  (cytosol)
   Genes: WP_044419382.1

6. Hydroxymethylpyrimidine kinase (CTP) (HMPK2)
   4-Amino-5-hydroxymethyl-2-methylpyrimidine + CTP → 4-Amino-2-methyl-5-phosphomethylpyrimidine + CDP + H+  (cytosol)
   Genes: WP_044414998.1

7. Hydroxymethylpyrimidine kinase (UTP) (HMPK3)
   4-Amino-5-hydroxymethyl-2-methylpyrimidine + UTP → 4-Amino-2-methyl-5-phosphomethylpyrimidine + H+ + UDP  (cytosol)
   Genes: WP_044414998.1

8. Hydroxymethylpyrimidine kinase (GTP) (HMPK4)
   4-Amino-5-hydroxymethyl-2-methylpyrimidine + GTP → 4-Amino-2-methyl-5-phosphomethylpyrimidine + GDP + H+  (cytosol)
   Genes: WP_044414998.1

9. Phosphopantothenate-cysteine ligase (PPNCL), EC 6.3.2.5
   D-4'-Phosphopantothenate + CTP + L-Cysteine → N-((R)-4-Phosphopantothenoyl)-L-cysteine + CDP + H+ + Phosphate  (cytosol)
   Genes: WP_044419418.1